Regulon: Achn233741 targets
Species: Actinidia chinensis
Database: PlantRegMap
Method: promoter scan with the factor's binding motif, no further support

Genes with the motif in their promoter (587):
Achn001921, Achn002641, Achn002721, Achn003641, Achn003971, Achn004581, Achn005911, Achn005971, Achn007171, Achn007491, Achn008351, Achn009131, Achn010311, Achn010651, Achn011181, Achn013301, Achn014851, Achn015031, Achn015551, Achn015601, Achn015721, Achn016501, Achn017501, Achn019211, Achn019821,
Achn020441, Achn020871, Achn021581, Achn022981, Achn023331, Achn023371, Achn023631, Achn023641, Achn023801, Achn023821, Achn024031, Achn024161, Achn024741, Achn025741, Achn026851, Achn028621, Achn031531, Achn031791, Achn034841, Achn035921, Achn036291, Achn036331, Achn036491, Achn036731, Achn036961,
Achn038401, Achn039031, Achn040141, Achn040211, Achn040791, Achn041311, Achn041491, Achn042081, Achn042261, Achn042331, Achn042781, Achn043201, Achn043781, Achn044481, Achn044511, Achn044771, Achn045061, Achn045741, Achn046361, Achn046521, Achn046601, Achn046911, Achn047331, Achn047741, Achn048971,
Achn049351, Achn050561, Achn051141, Achn051721, Achn054841, Achn056551, Achn057111, Achn057701, Achn057901, Achn058151, Achn058281, Achn058641, Achn058951, Achn059081, Achn061951, Achn062981, Achn063121, Achn063631, Achn063711, Achn063821, Achn064661, Achn064901, Achn066021, Achn066211, Achn066751,
Achn067121, Achn067631, Achn068471, Achn069861, Achn070421, Achn070691, Achn072161, Achn073231, Achn073331, Achn073461, Achn073841, Achn074211, Achn074971, Achn075361, Achn075531, Achn075611, Achn075961, Achn077301, Achn077571, Achn078731, Achn079671, Achn080051, Achn080471, Achn083201, Achn084041,
Achn084491, Achn084791, Achn086291, Achn086351, Achn087031, Achn087121, Achn089091, Achn091191, Achn093451, Achn094191, Achn094531, Achn094891, Achn095251, Achn095801, Achn095941, Achn097311, Achn097801, Achn099431, Achn100691, Achn101631, Achn103111, Achn103131, Achn103601, Achn104311, Achn105091,
Achn105391, Achn105901, Achn106561, Achn106801, Achn106951, Achn108021, Achn108341, Achn109261, Achn111321, Achn111481, Achn111521, Achn111741, Achn114101, Achn114821, Achn115621, Achn116171, Achn117421, Achn117511, Achn117551, Achn118351, Achn118941, Achn121131, Achn121451, Achn122501, Achn123421,
Achn123801, Achn124311, Achn126411, Achn126651, Achn128051, Achn128071, Achn128101, Achn128211, Achn128771, Achn129511, Achn129791, Achn130101, Achn130221, Achn130561, Achn130661, Achn131091, Achn131641, Achn131931, Achn132911, Achn133401, Achn133961, Achn134241, Achn134301, Achn135511, Achn135971,
Achn137371, Achn138271, Achn139051, Achn139531, Achn139871, Achn140141, Achn141011, Achn141101, Achn141251, Achn141921, Achn142141, Achn142731, Achn144121, Achn144511, Achn144831, Achn145991, Achn146001, Achn146261, Achn146761, Achn147211, Achn147981, Achn148121, Achn148351, Achn149031, Achn149171,
Achn150681, Achn150711, Achn152031, Achn152911, Achn153041, Achn154401, Achn155761, Achn156241, Achn156311, Achn156641, Achn156651, Achn158611, Achn159291, Achn159461, Achn159491, Achn159631, Achn159811, Achn160441, Achn161271, Achn162101, Achn164221, Achn164271, Achn165911, Achn168961, Achn169031,
Achn171341, Achn172151, Achn172461, Achn172591, Achn173981, Achn174431, Achn175271, Achn175371, Achn175381, Achn176521, Achn177651, Achn178281, Achn178411, Achn178831, Achn180141, Achn180401, Achn180531, Achn183021, Achn183061, Achn183231, Achn183811, Achn184301, Achn185571, Achn185951, Achn186101,
Achn186371, Achn186401, Achn186541, Achn186781, Achn186961, Achn187701, Achn187801, Achn187961, Achn188561, Achn189711, Achn191431, Achn191541, Achn192341, Achn192891, Achn193131, Achn193381, Achn194561, Achn195661, Achn196451, Achn197621, Achn197751, Achn197831, Achn198661, Achn200071, Achn200121,
Achn200351, Achn200951, Achn201001, Achn201721, Achn201781, Achn203301, Achn204171, Achn204241, Achn204351, Achn204941, Achn205201, Achn206201, Achn206711, Achn207471, Achn207491, Achn208311, Achn208371, Achn208511, Achn210541, Achn211631, Achn212271, Achn213331, Achn214061, Achn214181, Achn214201,
Achn214881, Achn215341, Achn216291, Achn218081, Achn218541, Achn218761, Achn219151, Achn219961, Achn220811, Achn223161, Achn224141, Achn224711, Achn227371, Achn228491, Achn228761, Achn231311, Achn231321, Achn232441, Achn232551, Achn232621, Achn232791, Achn233551, Achn234341, Achn234711, Achn236171,
Achn236301, Achn236631, Achn236671, Achn237071, Achn237571, Achn237601, Achn238501, Achn238671, Achn239741, Achn239911, Achn239961, Achn240021, Achn240361, Achn240371, Achn240631, Achn240931, Achn241431, Achn241751, Achn241821, Achn242401, Achn242461, Achn242491, Achn242931, Achn243541, Achn243931,
Achn244551, Achn247651, Achn248431, Achn248471, Achn248511, Achn249481, Achn249591, Achn250111, Achn250591, Achn250711, Achn251071, Achn251881, Achn253661, Achn256001, Achn256801, Achn256881, Achn259231, Achn260081, Achn260481, Achn261511, Achn262831, Achn264001, Achn264721, Achn265251, Achn265791,
Achn265861, Achn266161, Achn268021, Achn272561, Achn272761, Achn273231, Achn273281, Achn273991, Achn274041, Achn275501, Achn276101, Achn276121, Achn276171, Achn276741, Achn276761, Achn277901, Achn278271, Achn278771, Achn280201, Achn281381, Achn281871, Achn281991, Achn282031, Achn282351, Achn285041,
Achn285401, Achn286491, Achn287561, Achn287971, Achn288821, Achn290151, Achn290191, Achn291111, Achn291121, Achn293061, Achn293111, Achn293441, Achn294331, Achn294561, Achn294841, Achn294931, Achn296361, Achn297101, Achn297151, Achn297781, Achn297951, Achn299251, Achn299501, Achn301231, Achn302151,
Achn302451, Achn302931, Achn303171, Achn303501, Achn304761, Achn304821, Achn305251, Achn305341, Achn305861, Achn307061, Achn307161, Achn307731, Achn308811, Achn310981, Achn311441, Achn312561, Achn312881, Achn313431, Achn313571, Achn313861, Achn314121, Achn314361, Achn314691, Achn314771, Achn314861,
Achn314931, Achn315051, Achn319451, Achn321501, Achn321861, Achn322161, Achn323561, Achn323731, Achn323991, Achn324021, Achn324451, Achn324641, Achn324651, Achn325311, Achn325431, Achn326151, Achn328121, Achn330471, Achn330721, Achn331451, Achn331921, Achn331951, Achn332271, Achn332731, Achn332761,
Achn333141, Achn334731, Achn336081, Achn336361, Achn337521, Achn337751, Achn338401, Achn338981, Achn339111, Achn339121, Achn340691, Achn340821, Achn342061, Achn342541, Achn343141, Achn343281, Achn344221, Achn344511, Achn345661, Achn346991, Achn347091, Achn349281, Achn351021, Achn351931, Achn351951,
Achn353131, Achn353161, Achn353711, Achn354481, Achn354771, Achn355381, Achn355511, Achn355661, Achn356171, Achn357871, Achn357911, Achn358141, Achn359061, Achn360391, Achn360401, Achn360821, Achn361301, Achn361651, Achn362011, Achn362481, Achn362631, Achn363931, Achn364801, Achn365671, Achn368371,
Achn370131, Achn371421, Achn371791, Achn372251, Achn372481, Achn372741, Achn372841, Achn373511, Achn374131, Achn374541, Achn374911, Achn375621, Achn376061, Achn376771, Achn377151, Achn377161, Achn377501, Achn377661, Achn378941, Achn378991, Achn379071, Achn381891, Achn382241, Achn382621, Achn383351,
Achn383611, Achn383671, Achn383751, Achn384751, Achn385331, Achn385591, Achn386511, Achn386861, Achn387131, Achn388331, Achn388621, Achn391161
